Organism: Brucella canis ATCC 23365. Proteins placed by automatic annotation (unreviewed entries).

Sub-pathway: thiamine phosphate from 4-amino-2-methyl-5-diphosphomethylpyrimidine and 4-methyl-5-(2-phosphoethyl)-thiazole
Step 1 of 1: thiamine phosphate synthase (EC 2.5.1.3). Genes: thiE (BCAN_A0216, A9M7F2)
  2-(2-carboxy-4-methylthiazol-5-yl)ethyl phosphate + 4-amino-2-methyl-5-(diphosphooxymethyl)pyrimidine + 2 H(+) = thiamine phosphate + CO2 + diphosphate [RHEA:47848]
  4-methyl-5-(2-phosphooxyethyl)-thiazole + 4-amino-2-methyl-5-(diphosphooxymethyl)pyrimidine + H(+) = thiamine phosphate + diphosphate [RHEA:22328]
  2-[(2R,5Z)-2-carboxy-4-methylthiazol-5(2H)-ylidene]ethyl phosphate + 4-amino-2-methyl-5-(diphosphooxymethyl)pyrimidine + 2 H(+) = thiamine phosphate + CO2 + diphosphate [RHEA:47844]

Not placed at a step:
Member: D-amino-acid oxidase (EC 1.4.3.3). Genes: thiO (BCAN_A0219, A9M7F5)
  a D-alpha-amino acid + O2 + H2O = a 2-oxocarboxylate + H2O2 + NH4(+) [RHEA:21816]
Member: aminopyrimidine aminohydrolase (EC 3.5.99.2). Genes: BCAN_A0214 (A9M7F0)
  4-amino-5-aminomethyl-2-methylpyrimidine + H2O = 4-amino-5-hydroxymethyl-2-methylpyrimidine + NH4(+) [RHEA:31799]
  thiamine + H2O = 5-(2-hydroxyethyl)-4-methylthiazole + 4-amino-5-hydroxymethyl-2-methylpyrimidine + H(+) [RHEA:17509]
Other members. Genes: thiD (BCAN_A0220, A9M7F6)

Pathway: thiamine diphosphate biosynthesis (cofactor biosynthesis) in Brucella canis ATCC 23365.
